Pyrimidine biosynthesis in Ehrlichia chaffeensis Arkansas

Genome GCF_000013145.1 (Alphaproteobacteria); 9 of 10 orthologous groups present.

- PyrB, Asparta (COG0540; Hte carbamoyltransferase, catalytic subunit): ECH_RS02595 (WP_006010922.1, 299 aa)
- AllB, Dihydroorotase (COG0044; EC 3.5.2.3): ECH_RS01520 (WP_006009988.1, 447 aa)
- PyrD, Dihydroorotate dehydrogenase (COG0167; EC 1.3.5.2): ECH_RS03840 (WP_011452908.1, 350 aa)
- PyrE, Orotate phosphoribosyltransferase (COG0461; EC 2.4.2.10): ECH_RS04475 (WP_006011558.1, 199 aa)
- PyrF, Orotidine-5'-phosphate decarboxylase (COG0284; EC 4.1.1.23): ECH_RS03290 (WP_011452816.1, 231 aa)
- Adk, Adenylate kinase (COG0563; EC 2.7.4.3): ECH_RS01770 (WP_011452596.1, 221 aa)
- PyrH, Uridylate kinase (COG0528; EC 2.7.4.22): ECH_RS01085 (WP_006010278.1, 244 aa)
- Ndk, Nucleoside diphosphate kinase (COG0105; EC 2.7.4.6): ECH_RS04510 (WP_006011293.1, 142 aa)
- PyrG, CTP synthase (UTP-ammonia lyase) (COG0504; EC 6.3.4.2): ECH_RS00720 (WP_006010128.1, 532 aa)
Not found in this genome: PyrC (COG0418)
